Apoptosis

Organism: Schizosaccharomyces pombe
Source: Reactome R-SPO-109581; GO: apoptotic process (GO:0006915)

Inferred computationally, by protein orthology, from the curated human pathway; names of forms and residue numbers follow that pathway's proteins.

Parent pathway: Programmed Cell Death
Contains the pathways:
- Intrinsic Pathway for Apoptosis
- Regulation of Apoptosis
- Apoptotic execution phase

Evidence (PubMed): 14561771, 4561027, 12209154, 15218528, 12505355, 14634621, 12189384

Members (sub-pathways included) (15): SPAC9E9.04, SPBC28F2.11, bir1, cmb1, cyc1, dnm1, nak1, nhp6, oma1, ppk11, sid1, spn1, spn4, spn6, vps1